A KEGG organism pathway
Organism: Acidihalobacter ferrooxydans (Prokaryotes > Bacteria > other Gammaproteobacteria > Acidihalobacter)
Derived from the reference map by orthology, which does not show that the pathway is active here.

[Reactions]
* Phenylpyruvate <=> L-Phenylalanine. L-Phenylalanine + 2-Oxoglutarate <=> Phenylpyruvate + L-Glutamate (R00694, EC 2.6.1.57, 2.6.1.9). Catalysed by histidinol-phosphate aminotransferase: BW247_04635; aromatic-amino-acid transaminase: BW247_03770, BW247_06715.
* D-Phenylalanine => Phenylpyruvate. D-Phenylalanine + H2O + Quinone <=> Phenylpyruvate + Ammonia + Hydroquinone (R01374, EC 1.4.5.1). Catalysed by D-amino-acid dehydrogenase: BW247_11690.
* Phenylpyruvate <=> 2-Hydroxy-3-phenylpropenoate (R01378, EC 5.3.2.1). Catalysed by phenylpyruvate tautomerase: BW247_13130.
* D-Phenylalanine <=> Phenylpyruvate. D-Phenylalanine + 2-Oxoglutarate <=> Phenylpyruvate + D-Glutamate (R01582, EC 2.6.1.21). Catalysed by D-alanine transaminase: BW247_14265.
* L-Phenylalanine => Phenethylamine. L-Phenylalanine <=> Phenethylamine + CO2 (R00699, EC 4.1.1.28). Catalysed by aromatic-L-amino-acid/L-tryptophan decarboxylase: BW247_03355.

This pathway is Phenylalanine metabolism - Acidihalobacter ferrooxydans.
KEGG pathway afy00360
Class: Metabolism > Amino acid metabolism
